# Glycerolipid metabolism - Nostoc flagelliforme
KEGG pathway nfl00561
Organism: Nostoc flagelliforme (Prokaryotes > Bacteria > Cyanobacteriota > Nostoc)
Derived from the reference map by orthology, which does not show that the pathway is active here.
Class: Metabolism > Lipid metabolism

[Acylglycerol degradation (module M00098, complete in this genome)]
1) Triacylglycerol => 1,2-Diacyl-sn-glycerol. Triacylglycerol + H2O <=> 1,2-Diacyl-sn-glycerol + Fatty acid (R02250, EC 3.1.1.3). Catalysed by triacylglycerol lipase: COO91_02383.
2) 1,2-Diacyl-sn-glycerol => 1-Acylglycerol. 1,2-Diacyl-sn-glycerol + H2O <=> 1-Acylglycerol + Fatty acid (R02687, EC 3.1.1.3). Catalysed by triacylglycerol lipase: COO91_02383.
3) 1-Acylglycerol => Glycerol. 1-Acylglycerol + H2O <=> Glycerol + Fatty acid (R01351, EC 3.1.1.23). Catalysed by acylglycerol lipase: COO91_06524.

[Triacylglycerol biosynthesis (module M00089, partly present)]
1) sn-Glycerol 3-phosphate => 1-Acyl-sn-glycerol 3-phosphate. Reaction R00851. No gene is listed for this step.
2) 1-Acyl-sn-glycerol 3-phosphate => Phosphatidate. Phosphatidate + CoA <=> 1-Acyl-sn-glycerol 3-phosphate + Acyl-CoA (R02241, EC 2.3.1.51). Catalysed by 1-acyl-sn-glycerol-3-phosphate acyltransferase: COO91_04947.
3) Phosphatidate => 1,2-Diacyl-sn-glycerol. Reaction R02239. No gene is listed for this step.
4) 1,2-Diacyl-sn-glycerol => Triacylglycerol. Triacylglycerol + CoA <=> 1,2-Diacyl-sn-glycerol + Acyl-CoA (R02251, EC 2.3.1.20). Catalysed by diacylglycerol/phytol O-acyltransferase: COO91_07254, COO91_07790.

[Further reactions]
  UDP-glucose => UDP-6-sulfoquinovose. UDP-glucose + Sulfite <=> UDP-6-sulfoquinovose + H2O (R05775, EC 3.13.1.1). Catalysed by UDP-sulfoquinovose synthase: COO91_03896.
  Glycerol => sn-Glycerol 3-phosphate. ATP + Glycerol <=> ADP + sn-Glycerol 3-phosphate (R00847, EC 2.7.1.30). Catalysed by glycerol kinase: COO91_06055.
  Acyl phosphate + sn-Glycerol 3-phosphate => 1-Acyl-sn-glycerol 3-phosphate. Acyl phosphate + sn-Glycerol 3-phosphate <=> 1-Acyl-sn-glycerol 3-phosphate + Orthophosphate (R12241, EC 2.3.1.275). Catalysed by acyl phosphate:glycerol-3-phosphate acyltransferase: COO91_04764.
  1,2-Diacyl-sn-glycerol => Phosphatidate. ATP + 1,2-Diacyl-sn-glycerol <=> ADP + Phosphatidate (R02240, EC 2.7.1.107). Catalysed by diacylglycerol kinase (ATP): COO91_03524.
  1,2-Diacyl-sn-glycerol => 3-D-Glucosyl-1,2-diacylglycerol. UDP-glucose + 1,2-Diacyl-sn-glycerol <=> UDP + 3-D-Glucosyl-1,2-diacylglycerol (R02689, EC 2.4.1.336). Catalysed by 1,2-diacylglycerol 3-beta-glucosyltransferase: COO91_06755.
  3-D-Glucosyl-1,2-diacylglycerol <=> 1,2-Diacyl-3-beta-D-galactosyl-sn-glycerol (R11080, EC 5.1.3.34). Catalysed by monoglucosyldiacylglycerol epimerase: COO91_00371.
  Glycerone => Glycerone phosphate. Phosphoenolpyruvate + Glycerone <=> Pyruvate + Glycerone phosphate (R01012, EC 2.7.1.121). Catalysed by phosphoenolpyruvate---glycerone phosphotransferase subunit DhaK: COO91_03036; phosphoenolpyruvate---glycerone phosphotransferase subunit DhaL: COO91_03037.
  D-Glyceraldehyde <=> D-Glycerate. D-Glyceraldehyde + NAD+ + H2O <=> D-Glycerate + NADH + H+ (R01752, EC 1.2.1.3). Catalysed by aldehyde dehydrogenase (NAD+): COO91_02351, COO91_02963.
  D-Glycerate => 3-Phospho-D-glycerate. ATP + D-Glycerate <=> ADP + 3-Phospho-D-glycerate (R01514, EC 2.7.1.31). Catalysed by D-glycerate 3-kinase: COO91_07207.
  Glycerol <=> D-Glyceraldehyde. Glycerol + NADP+ <=> D-Glyceraldehyde + NADPH + H+ (R01041, EC 1.1.1.2). Catalysed by alcohol dehydrogenase (NADP+): COO91_02761.
  Acyl-[acyl-carrier protein] => Acyl phosphate. Acyl-[acyl-carrier protein] + Orthophosphate <=> Acyl phosphate + Acyl-carrier protein (R12240, EC 2.3.1.274). Catalysed by phosphate acyltransferase: COO91_04940.

[Modules complete in this genome]
  Acylglycerol degradation (M00098)
